L-cysteine biosynthesis in Muriicola jejuensis

Class: Amino-acid biosynthesis. Proteins placed by automatic annotation (unreviewed entries).

Sub-pathway: L-cysteine from L-serine
Step 2 of 2: cysteine synthase (EC 2.5.1.47). Genes: cysM (GWK09_12025, A0A6P0UDA5)
  O-acetyl-L-serine + hydrogen sulfide = L-cysteine + acetate [RHEA:14829]
